Starch and sucrose metabolism in Bacillus hominis
Subsystem of 2817478.3 (emmamglass/ProbioticsAndWomensHealth), a genome-scale metabolic model of Bacillus hominis. It holds 14 reactions and 27 genes.
The model file names no subsystems; reactions are grouped by the subsystem or pathway that their identifiers have in BiGG, VMH, KEGG or MetaCyc, so a group may be only a fragment of its pathway.
The model names genes by KEGG entries, such as tna:CTN_1320. These are probably homologs, not this organism's own genes.

- beta-D-Glucose 1-phosphate ⇌ beta-D-Glucose 6-phosphate in the cytosol. beta-D-Glucose 1-phosphate 1,6-phosphomutase (EC 5.4.2.6), encoded by tna:CTN_1320 or cac:CA_C2614.
- Glucose-1-phosphate + Amylose ⇌ Starch + Phosphate in the cytosol. 1,4-alpha-D-Glucan:orthophosphate alpha-D-glucosyltransferase (EC 2.4.1.1), encoded by bty:Btoyo_0028 or bwe:BcerKBAB4_4533 or bmyo:BG05_1159 or let:O77CONTIG1_04657 or pfu:PF1108 or theu:HPC62_18380.
- UDPglucuronate + H+ → UDP-xylose + CO2 in the cytosol. Udp-Glucuronate Decarboxylase (EC 4.1.1.35), encoded by rst:ATY39_00575 or ock:EXM22_01005.
- Maltose + H2O ⇌ 2 ALPHA-D-GLUCOSE in the cytosol. maltose glucohydrolase (EC 3.2.1.20), encoded by ecc:c4497 or dco:SAMEA4475696_1400 or bca:BCE_0481.
- H2O + Sucrose ⇌ FRUCTOSE + ALPHA-D-GLUCOSE in the cytosol. R06088 (EC 3.2.1.20, 3.2.1.26, 3.2.1.48), encoded by ecc:c4497 or dco:SAMEA4475696_1400 or bca:BCE_0481.
- Brachiose + H2O ⇌ beta-D-Glucose + ALPHA-D-GLUCOSE in the cytosol. Isomaltose 6-alpha-D-glucanohydrolase (EC 3.2.1.10), encoded by bcef:BcrFT9_03126 or bwe:BcerKBAB4_3843.
- CELB + H2O ⇌ 2 beta-D-Glucose in the cytosol. Cellobiose Glucohydrolase (EC 3.2.1.21), encoded by mfol:DXT68_14260 or bwe:BcerKBAB4_2785 or now:GBF35_11770.
- Trehalose 6-phosphate + H2O ⇌ ALPHA-D-GLUCOSE + 6-O-phosphonato-alpha-D-glucopyranose in the cytosol. Alpha,Alpha-Trehalose-6-Phosphate Phosphoglucohydrolase (EC 3.2.1.122), encoded by bwe:BcerKBAB4_0545.
- D-Glucoside + H2O ⇌ ROH + D-Glucose in the cytosol. D-Glucoside glucohydrolase (EC 3.2.1.21), encoded by mfol:DXT68_14260 or bwe:BcerKBAB4_2785 or now:GBF35_11770.
- ATP + Glucose-1-phosphate → ADPglucose + PPi in the cytosol. Adenosine Diphosphate Glucose Pyrophosphorylase (EC 2.7.7.27), encoded by bww:bwei_0013 or bwd:CT694_26025.
- TRHL + Protein N-pros-phosphohistidine ⇌ Trehalose 6-phosphate + Protein histidine in the cytosol. rxn11965 (EC 2.7.1.69), encoded by bcg:BCG9842_B4670 or bwe:BcerKBAB4_5118.
- Maltose + Protein N-pros-phosphohistidine ⇌ maltose-6-phosphate + Protein histidine in the cytosol. Protein-N(pai)-phosphohistidine:sugar N(pai)-phosphotransferase (EC 2.7.1.69), encoded by bwe:BcerKBAB4_5118 or btm:MC28_5095.
- Sucrose + Protein N-pros-phosphohistidine ⇌ 6-Phosphosucrose + Protein histidine in the cytosol. R06212 (EC 2.7.1.69), encoded by bcr:BCAH187_A0988 or sgw:D7D53_01095.
- UDPglucuronate ⇌ UDPgalacturonate in the cytosol. UDP glucuronic epimerase (EC 5.1.3.6), encoded by deo:CAY53_10930.

Genes: tna:CTN_1320, cac:CA_C2614, bty:Btoyo_0028, bwe:BcerKBAB4_4533, bmyo:BG05_1159, let:O77CONTIG1_04657, pfu:PF1108, theu:HPC62_18380, rst:ATY39_00575, ock:EXM22_01005, ecc:c4497, dco:SAMEA4475696_1400, bca:BCE_0481, bcef:BcrFT9_03126, bwe:BcerKBAB4_3843, mfol:DXT68_14260, bwe:BcerKBAB4_2785, now:GBF35_11770, bwe:BcerKBAB4_0545, bww:bwei_0013, bwd:CT694_26025, bcg:BCG9842_B4670, bwe:BcerKBAB4_5118, btm:MC28_5095, bcr:BCAH187_A0988, sgw:D7D53_01095, deo:CAY53_10930